A KEGG organism pathway
Organism: Mycobacterium shinjukuense (Prokaryotes > Bacteria > Actinomycetota > Mycobacterium)
Derived from the reference map by orthology, which does not show that the pathway is active here.

Reactions:
L-Methionine => S-Adenosyl-L-methionine. Orthophosphate + Diphosphate + S-Adenosyl-L-methionine <=> ATP + L-Methionine + H2O (R00177, EC 2.5.1.6). Catalysed by S-adenosylmethionine synthetase: metK (MSHI_18420).
cis-beta-D-Glucosyl-2-hydroxycinnamate => cis-2-Hydroxycinnamate. cis-beta-D-Glucosyl-2-hydroxycinnamate + H2O <=> cis-2-Hydroxycinnamate + D-Glucose (R04998, EC 3.2.1.21). Catalysed by beta-glucosidase: bglS (MSHI_32870).

The pathway described above: Biosynthesis of various plant secondary metabolites - Mycobacterium shinjukuense
KEGG pathway mshj00999
Class: Metabolism > Biosynthesis of other secondary metabolites
